Transport, Outer Membrane Porin in Pseudonocardia oroxyli CGMCC 4 3143
Subsystem of EMBL GEMs Pseudonocardia oroxyli CGMCC 4 3143, a genome-scale metabolic model of Pseudonocardia oroxyli CGMCC 4 3143. It holds 79 reactions and 2 genes.
The model file names no subsystems; reactions are grouped by the subsystem or pathway that their identifiers have in BiGG, VMH, KEGG or MetaCyc, so a group may be only a fragment of its pathway.

reaction | equation | compartment | EC | gene rule | PMID
3 hydroxyphenylacetic acid transport via diffusion extracellular to periplasm | 3 Hydroxyphenylacetic acid [extracellular space] <=> 3 Hydroxyphenylacetic acid [periplasm] | several | - | WP_093083318.1 | -
Acetate transport via diffusion (extracellular to periplasm) | Acetate [extracellular space] <=> Acetate [periplasm] | several | - | WP_093076681.1 | -
Agmatine transport via diffusion (extracellular to periplasm) | Agmatine [extracellular space] <=> Agmatine [periplasm] | several | - | - | -
Alpha-ketoglutarate transport via diffusion (extracellular to periplasm) | 2-Oxoglutarate [extracellular space] <=> 2-Oxoglutarate [periplasm] | several | - | - | -
Allantoin transport via diffusion (extracellular to periplasm) | Allantoin [extracellular space] <=> Allantoin [periplasm] | several | - | - | -
GlcNAc-anhMurNAc transport via diffusion (extracellular to periplasm) | N-Acetyl-D-glucosamine(anhydrous)N-Acetylmuramic acid [extracellular space] <=> N-Acetyl-D-glucosamine(anhydrous)N-Acetylmuramic acid [periplasm] | several | - | - | -
L-arabinose transport via diffusion (extracellular to periplasm) | L-Arabinose [extracellular space] <=> L-Arabinose [periplasm] | several | - | - | -
Arsenite transport via diffusion (extracellular to periplasm) | Arsenite [extracellular space] <=> Arsenite [periplasm] | several | - | - | -
L-aspartate transport via diffusion (extracellular to periplasm) | L-Aspartate [extracellular space] <=> L-Aspartate [periplasm] | several | - | - | -
Butanesulfonate transport via diffusion (extracellular to periplasm) | Butanesulfonate [extracellular space] <=> Butanesulfonate [periplasm] | several | - | WP_093076681.1 | -
Butyrate transport via diffusion (extracellular to periplasm) | Butyrate (n-C4:0) [extracellular space] <=> Butyrate (n-C4:0) [periplasm] | several | - | WP_093076681.1 | -
Calcium (Ca+2) transport via diffusion (extracellular to periplasm) | Calcium [extracellular space] <=> Calcium [periplasm] | several | 3.6.3.8 | WP_093076681.1 | -
Cadmium (Cd+2) transport via diffusion (extracellular to periplasm) | Cadmium [extracellular space] <=> Cadmium [periplasm] | several | - | WP_093076681.1 | -
Choline transport via diffusion (extracellular to periplasm) | Choline [extracellular space] <=> Choline [periplasm] | several | - | - | -
Chloride (Cl-1) transport via diffusion (extracellular to periplasm) | Chloride [extracellular space] <=> Chloride [periplasm] | several | - | WP_093076681.1 | -
CO2 transport via diffusion (extracellular to periplasm) | CO2 [extracellular space] <=> CO2 [periplasm] | several | - | WP_093076681.1 | -
Cobalt (Co+2) transport via diffusion (extracellular to periplasm) | Co2+ [extracellular space] <=> Co2+ [periplasm] | several | - | WP_093076681.1 | -
L-carnitine transport via diffusion (extracellular to periplasm) | L-Carnitine [extracellular space] <=> L-Carnitine [periplasm] | several | - | - | -
Copper (Cu+2) transport via diffusion (extracellular to periplasm) | Cu2+ [extracellular space] <=> Cu2+ [periplasm] | several | - | WP_093076681.1 | -
Copper (Cu+1) transport via diffusion (extracellular to periplasm) | Cu+ [extracellular space] <=> Cu+ [periplasm] | several | - | WP_093076681.1 | -
D-arabinose transport via diffusion (extracellular to periplasm) | D Arabinose [extracellular space] <=> D Arabinose [periplasm] | several | - | WP_093083318.1 | -
Decanoate transport via diffusion (extracellular to periplasm) | Decanoate (n-C10:0) [extracellular space] <=> Decanoate (n-C10:0) [periplasm] | several | - | - | -
Ethanesulfonate transport via diffusion (extracellular to periplasm) | Ethanesulfonate [extracellular space] <=> Ethanesulfonate [periplasm] | several | - | WP_093076681.1 | -
Ethanol transport via diffusion (extracellular to periplasm) | Ethanol [extracellular space] <=> Ethanol [periplasm] | several | - | WP_093076681.1 | -
Iron (II) transport via diffusion (extracellular to periplasm) | Fe2+ [extracellular space] <=> Fe2+ [periplasm] | several | - | WP_093076681.1 | -
Iron (III) transport via diffusion (extracellular to periplasm) | Fe3+ [extracellular space] <=> Fe3+ [periplasm] | several | - | WP_093076681.1 | -
Formamide transport via diffusion extracellular to periplasm | Formamide [extracellular space] <=> Formamide [periplasm] | several | - | - | -
Formate transport via diffusion (extracellular to periplasm) | Formate [extracellular space] <=> Formate [periplasm] | several | - | WP_093076681.1 | -
Fumarate transport via diffusion (extracellular to periplasm) | Fumarate [extracellular space] <=> Fumarate [periplasm] | several | - | - | -
Glucose transport via diffusion (extracellular to periplasm) | D-Glucose [extracellular space] <=> D-Glucose [periplasm] | several | - | - | -
D-glucuronat transport via diffusion (extracellular to periplasm) | D-Glucuronate [extracellular space] <=> D-Glucuronate [periplasm] | several | - | WP_093076681.1 | -
L-glutamate transport via diffusion (extracellular to periplasm) | L-Glutamate [extracellular space] <=> L-Glutamate [periplasm] | several | - | - | -
Glycine betaine transport via diffusion (extracellular to periplasm) | Glycine betaine [extracellular space] <=> Glycine betaine [periplasm] | several | - | - | -
D-glycerate transport via diffusion (extracellular to periplasm) | (R)-Glycerate [extracellular space] <=> (R)-Glycerate [periplasm] | several | - | - | -
Glycerol transport via diffusion (extracellular to periplasm) | Glycerol [extracellular space] <=> Glycerol [periplasm] | several | - | WP_093076681.1 | -
H2O transport via diffusion (extracellular to periplasm) | H2O [extracellular space] <=> H2O [periplasm] | several | - | WP_093076681.1 (can also be spontaneous) | -
Hydrogen transport via diffusion (extracellular to periplasm) | H2 [extracellular space] <=> H2 [periplasm] | several | - | WP_093076681.1 | -
3-hydroxycinnamic acid transport via diffusion (extracellular to periplasm) | 3-hydroxycinnamic acid [extracellular space] <=> 3-hydroxycinnamic acid [periplasm] | several | - | - | -
Mercury (Hg+2) transport via diffusion (extracellular to periplasm) | Hg2+ [extracellular space] <=> Hg2+ [periplasm] | several | - | - | -
3-(3-hydroxyphenyl)propionate transport via diffusion (extracellular to periplasm) | 3-(3-hydroxy-phenyl)propionate [extracellular space] <=> 3-(3-hydroxy-phenyl)propionate [periplasm] | several | - | - | -
Proton transport via diffusion (extracellular to periplasm) | H+ [extracellular space] <=> H+ [periplasm] | several | - | WP_093076681.1 | -
Hypoxanthine transport via diffusion (extracellular to periplasm) | Hypoxanthine [extracellular space] <=> Hypoxanthine [periplasm] | several | - | WP_093076681.1 | -
L-isoleucine transport via diffusion (extracellular to periplasm) | L-Isoleucine [extracellular space] <=> L-Isoleucine [periplasm] | several | - | WP_093076681.1 | -
Inositol transport via diffusion (extracellular to periplasm) | Myo-Inositol [extracellular space] <=> Myo-Inositol [periplasm] | several | - | - | -
Isethionate transport via diffusion (extracellular to periplasm) | Isethionic acid [extracellular space] <=> Isethionic acid [periplasm] | several | - | WP_093076681.1 | -
Potassium transport via diffusion (extracellular to periplasm) | Potassium [extracellular space] <=> Potassium [periplasm] | several | - | WP_093076681.1 | -
L-leucine transport via diffusion (extracellular to periplasm) | L-Leucine [extracellular space] <=> L-Leucine [periplasm] | several | - | WP_093076681.1 | -
L-lysine transport via diffusion (extracellular to periplasm) | L-Lysine [extracellular space] <=> L-Lysine [periplasm] | several | - | WP_093076681.1 | -
D-Malate transport via diffusion (extracellular to periplasm) | D-Malate [extracellular space] <=> D-Malate [periplasm] | several | - | - | -
Malate transport via diffusion (extracellular to periplasm) | L-Malate [extracellular space] <=> L-Malate [periplasm] | several | - | - | -
Methanol transport via diffusion (extracellular to periplasm) | Methanol [extracellular space] <=> Methanol [periplasm] | several | - | WP_093076681.1 | -
Magnesium (Mg+2) transport via diffusion (extracellular to periplasm) | Magnesium [extracellular space] <=> Magnesium [periplasm] | several | - | WP_093076681.1 | -
Manganese (Mn+2) transport via diffusion (extracellular to periplasm) | Mn2+ [extracellular space] <=> Mn2+ [periplasm] | several | - | WP_093076681.1 | -
Molybdate transport via diffusion (extracellular to periplasm) | Molybdate [extracellular space] <=> Molybdate [periplasm] | several | - | WP_093076681.1 | -
Methanesulfonate transport via diffusion (extracellular to periplasm) | Methanesulfonate [extracellular space] <=> Methanesulfonate [periplasm] | several | - | WP_093076681.1 | -
Sodium transport via diffusion (extracellular to periplasm) | Sodium [extracellular space] <=> Sodium [periplasm] | several | - | WP_093076681.1 | -
Ammonia transport via diffusion (extracellular to periplasm) | Ammonium [extracellular space] <=> Ammonium [periplasm] | several | - | WP_093076681.1 (can also be spontaneous) | -
Nickel transport via diffusion (extracellular to periplasm) | Nickel [extracellular space] <=> Nickel [periplasm] | several | - | WP_093076681.1 | -
Nitrite transport via diffusion (extracellular to periplasm) | Nitrite [extracellular space] <=> Nitrite [periplasm] | several | - | WP_093076681.1 | -
Nitrate transport via diffusion (extracellular to periplasm) | Nitrate [extracellular space] <=> Nitrate [periplasm] | several | - | WP_093076681.1 | -
Oxaloacetate transport via diffusion extracellular to periplasm | Oxaloacetate [extracellular space] <=> Oxaloacetate [periplasm] | several | 5.3.2.2 | - | -
Octanoate transport via diffusion (extracellular to periplasm) | Octanoate (n-C8:0) [extracellular space] <=> Octanoate (n-C8:0) [periplasm] | several | - | - | -
Orotate transport via diffusion (extracellular to periplasm) | Orotate [extracellular space] <=> Orotate [periplasm] | several | - | - | -
Phosphate transport via diffusion (extracellular to periplasm) | Phosphate [extracellular space] <=> Phosphate [periplasm] | several | - | WP_093076681.1 | -
Propionate transport via diffusion | Propionate (n-C3:0) [extracellular space] <=> Propionate (n-C3:0) [periplasm] | several | - | WP_093076681.1 | -
L-Prolinylglycine transport via diffusion (extracellular to periplasm) | L-Prolinylglycine [extracellular space] <=> L-Prolinylglycine [periplasm] | several | - | - | -
Putrescine transport via diffusion (extracellular to periplasm) | Putrescine [extracellular space] <=> Putrescine [periplasm] | several | - | - | -
Pyruvate transport via diffusion (extracellular to periplasm) | Pyruvate [extracellular space] <=> Pyruvate [periplasm] | several | - | WP_093076681.1 | -
Ribose transport via diffusion (extracellular to periplasm) | D-Ribose [extracellular space] <=> D-Ribose [periplasm] | several | - | - | -
Shikimate transport via diffusion (extracellular to periplasm) | Shikimate [extracellular space] <=> Shikimate [periplasm] | several | - | - | -
Sulfate transport via diffusion (extracellular to periplasm) | Sulfate [extracellular space] <=> Sulfate [periplasm] | several | - | WP_093076681.1 | -
Succinate transport via diffusion (extracellular to periplasm) | Succinate [extracellular space] <=> Succinate [periplasm] | several | - | - | -
Sulfoaceate transport via diffusion (extracellular to periplasm) | Sulfoacetate [extracellular space] <=> Sulfoacetate [periplasm] | several | - | WP_093076681.1 | -
D-tartrate transport via diffusion (extracellular to periplasm) | D-tartrate [extracellular space] <=> D-tartrate [periplasm] | several | - | - | -
Taurine transport via diffusion (extracellular to periplasm) | Taurine [extracellular space] <=> Taurine [periplasm] | several | - | WP_093076681.1 | -
L-threonine transport via diffusion (extracellular to periplasm) | L-Threonine [extracellular space] <=> L-Threonine [periplasm] | several | - | - | -
Thiosulfate transport via diffusion (extracellular to periplasm) | Thiosulfate [extracellular space] <=> Thiosulfate [periplasm] | several | - | WP_093076681.1 | -
L-valine transport via diffusion (extracellular to periplasm) | L-Valine [extracellular space] <=> L-Valine [periplasm] | several | - | WP_093076681.1 | -
Zinc (Zn+2) transport via diffusion (extracellular to periplasm) | Zinc [extracellular space] <=> Zinc [periplasm] | several | - | WP_093076681.1 | -